Pathway: Valine, leucine and isoleucine degradation - Pestalotiopsis fici
KEGG pathway pfy00280
Organism: Pestalotiopsis fici (Eukaryotes > Fungi > Ascomycetes > Sordariomycetes)
Derived from the reference map by orthology, which does not show that the pathway is active here.
Class: Metabolism > Amino acid metabolism

Leucine degradation, leucine => acetoacetate + acetyl-CoA (module M00036, complete in this genome):
1) L-Leucine <=> 4-Methyl-2-oxopentanoate. L-Leucine + 2-Oxoglutarate <=> 4-Methyl-2-oxopentanoate + L-Glutamate (R01090, EC 2.6.1.42). Catalysed by branched-chain amino acid aminotransferase: PFICI_01041, PFICI_01609, PFICI_02558, PFICI_10311, PFICI_13356.
2) 4-Methyl-2-oxopentanoate + Enzyme N6-(lipoyl)lysine => [Dihydrolipoyllysine-residue (2-methylpropanoyl)transferase] S-(3-methylbutanoyl)dihydrolipoyllysine. 4-Methyl-2-oxopentanoate + Thiamin diphosphate <=> 3-Methyl-1-hydroxybutyl-ThPP + CO2 (R07601, EC 1.2.4.4). Catalysed by 2-oxoisovalerate dehydrogenase E1 component subunit alpha: PFICI_10281; 2-oxoisovalerate dehydrogenase E1 component subunit beta: PFICI_10095. Then: 3-Methyl-1-hydroxybutyl-ThPP + Enzyme N6-(lipoyl)lysine <=> [Dihydrolipoyllysine-residue (2-methylpropanoyl)transferase] S-(3-methylbutanoyl)dihydrolipoyllysine + Thiamin diphosphate (R07602, EC 1.2.4.4). Catalysed by 2-oxoisovalerate dehydrogenase E1 component subunit alpha: PFICI_10281; 2-oxoisovalerate dehydrogenase E1 component subunit beta: PFICI_10095.
3) [Dihydrolipoyllysine-residue (2-methylpropanoyl)transferase] S-(3-methylbutanoyl)dihydrolipoyllysine => 3-Methylbutanoyl-CoA + Enzyme N6-(dihydrolipoyl)lysine. 3-Methylbutanoyl-CoA + Enzyme N6-(dihydrolipoyl)lysine <=> CoA + [Dihydrolipoyllysine-residue (2-methylpropanoyl)transferase] S-(3-methylbutanoyl)dihydrolipoyllysine (R04097, EC 2.3.1.168). Catalysed by 2-oxoisovalerate dehydrogenase E2 component (dihydrolipoyl transacylase): PFICI_00856.
4) Enzyme N6-(dihydrolipoyl)lysine => Enzyme N6-(lipoyl)lysine. Enzyme N6-(dihydrolipoyl)lysine + NAD+ <=> Enzyme N6-(lipoyl)lysine + NADH + H+ (R07618, EC 1.8.1.4). Catalysed by dihydrolipoyl dehydrogenase: PFICI_03506.
5) From the product of step 3: 3-Methylbutanoyl-CoA => 3-Methylcrotonyl-CoA. 3-Methylbutanoyl-CoA + FAD <=> 3-Methylcrotonyl-CoA + FADH2 (R04095, EC 1.3.8.4, 1.3.8.7). Catalysed by acyl-CoA dehydrogenase: PFICI_07413, PFICI_12936, PFICI_13730; isovaleryl-CoA dehydrogenase: PFICI_10593.
6) 3-Methylcrotonyl-CoA => 3-Methylglutaconyl-CoA. ATP + 3-Methylcrotonyl-CoA + HCO3- <=> ADP + Orthophosphate + 3-Methylglutaconyl-CoA (R04138, EC 6.4.1.4). Catalysed by 3-methylcrotonyl-CoA carboxylase alpha subunit: PFICI_13828; 3-methylcrotonyl-CoA carboxylase beta subunit: PFICI_10592.
7) 3-Methylglutaconyl-CoA <=> (S)-3-Hydroxy-3-methylglutaryl-CoA. (S)-3-Hydroxy-3-methylglutaryl-CoA <=> 3-Methylglutaconyl-CoA + H2O (R02085, EC 4.2.1.18). Catalysed by methylglutaconyl-CoA hydratase: PFICI_12559.
8) (S)-3-Hydroxy-3-methylglutaryl-CoA => Acetoacetate. (S)-3-Hydroxy-3-methylglutaryl-CoA <=> Acetyl-CoA + Acetoacetate (R01360, EC 4.1.3.4). Catalysed by hydroxymethylglutaryl-CoA lyase: PFICI_08844, PFICI_11099.

Further reactions:
- 3-Methyl-2-oxobutanoic acid + Thiamin diphosphate => 2-Methyl-1-hydroxypropyl-ThPP. 3-Methyl-2-oxobutanoic acid + Thiamin diphosphate <=> 2-Methyl-1-hydroxypropyl-ThPP + CO2 (R07599, EC 1.2.4.4). Catalysed by 2-oxoisovalerate dehydrogenase E1 component subunit alpha: PFICI_10281; 2-oxoisovalerate dehydrogenase E1 component subunit beta: PFICI_10095.
- 2-Methyl-1-hydroxypropyl-ThPP + Enzyme N6-(lipoyl)lysine <=> [Dihydrolipoyllysine-residue (2-methylpropanoyl)transferase] S-(2-methylpropanoyl)dihydrolipoyllysine + Thiamin diphosphate (R07600, EC 1.2.4.4). Catalysed by 2-oxoisovalerate dehydrogenase E1 component subunit alpha: PFICI_10281; 2-oxoisovalerate dehydrogenase E1 component subunit beta: PFICI_10095.
- (S)-3-Methyl-2-oxopentanoic acid + Thiamin diphosphate => 2-Methyl-1-hydroxybutyl-ThPP. (S)-3-Methyl-2-oxopentanoic acid + Thiamin diphosphate <=> 2-Methyl-1-hydroxybutyl-ThPP + CO2 (R07603, EC 1.2.4.4). Catalysed by 2-oxoisovalerate dehydrogenase E1 component subunit alpha: PFICI_10281; 2-oxoisovalerate dehydrogenase E1 component subunit beta: PFICI_10095.
- Enzyme N6-(lipoyl)lysine + 2-Methyl-1-hydroxybutyl-ThPP => [Dihydrolipoyllysine-residue (2-methylpropanoyl)transferase] S-(2-methylbutanoyl)dihydrolipoyllysine + Thiamin diphosphate. 2-Methyl-1-hydroxybutyl-ThPP + Enzyme N6-(lipoyl)lysine <=> [Dihydrolipoyllysine-residue (2-methylpropanoyl)transferase] S-(2-methylbutanoyl)dihydrolipoyllysine + Thiamin diphosphate (R07604, EC 1.2.4.4). Catalysed by 2-oxoisovalerate dehydrogenase E1 component subunit alpha: PFICI_10281; 2-oxoisovalerate dehydrogenase E1 component subunit beta: PFICI_10095.
- [Dihydrolipoyllysine-residue (2-methylpropanoyl)transferase] S-(2-methylbutanoyl)dihydrolipoyllysine => (S)-2-Methylbutanoyl-CoA + Enzyme N6-(dihydrolipoyl)lysine. (S)-2-Methylbutanoyl-CoA + Enzyme N6-(dihydrolipoyl)lysine <=> CoA + [Dihydrolipoyllysine-residue (2-methylpropanoyl)transferase] S-(2-methylbutanoyl)dihydrolipoyllysine (R03174, EC 2.3.1.168). Catalysed by 2-oxoisovalerate dehydrogenase E2 component (dihydrolipoyl transacylase): PFICI_00856.
- (S)-2-Methylbutanoyl-CoA => 2-Methylbut-2-enoyl-CoA. (S)-2-Methylbutanoyl-CoA + Acceptor <=> 2-Methylbut-2-enoyl-CoA + Reduced acceptor (R03172, EC 1.3.8.5, 1.3.8.7). Catalysed by acyl-CoA dehydrogenase: PFICI_07413, PFICI_12936, PFICI_13730; short-chain 2-methylacyl-CoA dehydrogenase: PFICI_04716.
- 2-Methylbut-2-enoyl-CoA => (2S,3S)-3-Hydroxy-2-methylbutanoyl-CoA. (2S,3S)-3-Hydroxy-2-methylbutanoyl-CoA <=> 2-Methylbut-2-enoyl-CoA + H2O (R04204, EC 4.2.1.17). Catalysed by enoyl-CoA hydratase: PFICI_00330, PFICI_05350.
- 2-Methylacetoacetyl-CoA => Propanoyl-CoA + Acetyl-CoA. Propanoyl-CoA + Acetyl-CoA <=> CoA + 2-Methylacetoacetyl-CoA (R00927, EC 2.3.1.16). Catalysed by acetyl-CoA acyltransferase 1: PFICI_09931, PFICI_10361, PFICI_12831.
- Acetyl-CoA <=> Acetoacetyl-CoA. 2 Acetyl-CoA <=> CoA + Acetoacetyl-CoA (R00238, EC 2.3.1.16, 2.3.1.9). Catalysed by acetyl-CoA C-acetyltransferase: PFICI_04235, PFICI_13661; acetyl-CoA acyltransferase 1: PFICI_09931, PFICI_10361, PFICI_12831.
- Acetyl-CoA + Acetoacetyl-CoA => (S)-3-Hydroxy-3-methylglutaryl-CoA. (S)-3-Hydroxy-3-methylglutaryl-CoA + CoA <=> Acetyl-CoA + H2O + Acetoacetyl-CoA (R01978, EC 2.3.3.10). Catalysed by hydroxymethylglutaryl-CoA synthase: PFICI_14097, PFICI_14651.
- [Dihydrolipoyllysine-residue (2-methylpropanoyl)transferase] S-(2-methylpropanoyl)dihydrolipoyllysine => 2-Methylpropanoyl-CoA + Enzyme N6-(dihydrolipoyl)lysine. 2-Methylpropanoyl-CoA + Enzyme N6-(dihydrolipoyl)lysine <=> CoA + [Dihydrolipoyllysine-residue (2-methylpropanoyl)transferase] S-(2-methylpropanoyl)dihydrolipoyllysine (R02662, EC 2.3.1.168). Catalysed by 2-oxoisovalerate dehydrogenase E2 component (dihydrolipoyl transacylase): PFICI_00856.
- 2-Methylpropanoyl-CoA => 2-Methylprop-2-enoyl-CoA. 2-Methylpropanoyl-CoA + Acceptor <=> 2-Methylprop-2-enoyl-CoA + Reduced acceptor (R02661, EC 1.3.8.5, 1.3.8.7). Catalysed by acyl-CoA dehydrogenase: PFICI_07413, PFICI_12936, PFICI_13730; short-chain 2-methylacyl-CoA dehydrogenase: PFICI_04716.
- 2-Methylprop-2-enoyl-CoA => (S)-3-Hydroxyisobutyryl-CoA. 2-Methylprop-2-enoyl-CoA + H2O <=> (S)-3-Hydroxyisobutyryl-CoA (R04224, EC 4.2.1.17). Catalysed by enoyl-CoA hydratase: PFICI_00330, PFICI_05350.
- (S)-3-Hydroxyisobutyryl-CoA => (S)-3-Hydroxyisobutyrate. (S)-3-Hydroxyisobutyryl-CoA + H2O <=> CoA + (S)-3-Hydroxyisobutyrate (R05064, EC 3.1.2.4). Catalysed by 3-hydroxyisobutyryl-CoA hydrolase: PFICI_07805.
- (S)-3-Hydroxyisobutyrate <=> (S)-Methylmalonate semialdehyde. (S)-3-Hydroxyisobutyrate + NAD+ <=> (S)-Methylmalonate semialdehyde + NADH + H+ (R05066, EC 1.1.1.31). Catalysed by 3-hydroxyisobutyrate dehydrogenase: PFICI_02688; 3-hydroxyisobutyrate/3-hydroxypropionate dehydrogenase: PFICI_05450, PFICI_07605, PFICI_07606.
- (S)-Methylmalonate semialdehyde => Methylmalonate. (S)-Methylmalonate semialdehyde + NAD+ + H2O <=> Methylmalonate + NADH + H+ (R03869, EC 1.2.1.3). Catalysed by aldehyde dehydrogenase (NAD+): PFICI_01008, PFICI_01711, PFICI_01726, PFICI_02200, PFICI_02278, PFICI_03403, PFICI_04020, PFICI_05301, PFICI_12735, PFICI_13731, PFICI_15174.
- Methylmalonate => (R)-Methylmalonyl-CoA. Methylmalonate + CoA + ATP <=> (R)-Methylmalonyl-CoA + AMP + Diphosphate (R03383, EC 6.2.1.-). Catalysed by malonyl-CoA/methylmalonyl-CoA synthetase: PFICI_06234.
- 3-Methylcrotonyl-CoA <=> 3-Hydroxyisovaleryl-CoA. 3-Hydroxyisovaleryl-CoA <=> 3-Methylcrotonyl-CoA + H2O (R04137, EC 4.2.1.17). Catalysed by enoyl-CoA hydratase: PFICI_00330, PFICI_05350.
- Acetoacetate <=> Acetoacetyl-CoA. Succinyl-CoA + Acetoacetate <=> Succinate + Acetoacetyl-CoA (R00410, EC 2.8.3.5). Catalysed by 3-oxoacid CoA-transferase: PFICI_03545, PFICI_12821.
- Acetoacetate => Acetoacetyl-CoA. ATP + Acetoacetate + CoA <=> AMP + Diphosphate + Acetoacetyl-CoA (R01357, EC 6.2.1.16). Catalysed by acetoacetyl-CoA synthetase: PFICI_02401, PFICI_05876, PFICI_11017.
- L-Valine <=> 3-Methyl-2-oxobutanoic acid. L-Valine + 2-Oxoglutarate <=> 3-Methyl-2-oxobutanoic acid + L-Glutamate (R01214, EC 2.6.1.42). Catalysed by branched-chain amino acid aminotransferase: PFICI_01041, PFICI_01609, PFICI_02558, PFICI_10311, PFICI_13356.
- 2-Methyl-3-oxopropanoate => Propanoyl-CoA. 2-Methyl-3-oxopropanoate + CoA + NAD+ <=> Propanoyl-CoA + CO2 + NADH + H+ (R00922, EC 1.2.1.27). Catalysed by malonate-semialdehyde dehydrogenase (acetylating) / methylmalonate-semialdehyde dehydrogenase: PFICI_00596, PFICI_01734, PFICI_02399.
- L-Isoleucine => (S)-3-Methyl-2-oxopentanoic acid. L-Isoleucine + H2O + Oxygen <=> (S)-3-Methyl-2-oxopentanoic acid + Ammonia + Hydrogen peroxide (R02197, EC 1.4.3.2). Catalysed by L-amino-acid oxidase: PFICI_00965, PFICI_07966.
- L-Isoleucine <=> (S)-3-Methyl-2-oxopentanoic acid. L-Isoleucine + 2-Oxoglutarate <=> (S)-3-Methyl-2-oxopentanoic acid + L-Glutamate (R02199, EC 2.6.1.42). Catalysed by branched-chain amino acid aminotransferase: PFICI_01041, PFICI_01609, PFICI_02558, PFICI_10311, PFICI_13356.
- L-3-Aminoisobutanoate <=> (S)-Methylmalonate semialdehyde. L-3-Aminoisobutanoate + 2-Oxoglutarate <=> (S)-Methylmalonate semialdehyde + L-Glutamate (R04188, EC 2.6.1.22). Catalysed by 4-aminobutyrate aminotransferase / (S)-3-amino-2-methylpropionate transaminase: PFICI_01725, PFICI_07709, PFICI_14676.

Modules complete in this genome:
- Leucine degradation, leucine => acetoacetate + acetyl-CoA (M00036)
